Organism: Setaria viridis
Source: MapMan bin assignment (PLAZA 5.0)

Ubiquitin-fold (1):
LOC117842569

Regulatory factor (1):
- LOC117847185 (autophagy protein 5)

Regulatory factor (1):
- LOC117835968 (autophagy-related protein 16)

E2 (1):
- LOC117862538 (ubiquitin-like-conjugating enzyme ATG10)

MapMan bin: Protein homeostasis > autophagy > phagophore expansion > ATG12-ATG5-ATG16 conjugation system
Identifier: 19.3.3.3
Parent bin: Protein homeostasis > autophagy > phagophore expansion
Child terms with annotated genes: Protein homeostasis > autophagy > phagophore expansion > ATG12-ATG5-ATG16 conjugation system > ubiquitin-fold protein (ATG12) (1); Protein homeostasis > autophagy > phagophore expansion > ATG12-ATG5-ATG16 conjugation system > regulatory factor (ATG5) (1); Protein homeostasis > autophagy > phagophore expansion > ATG12-ATG5-ATG16 conjugation system > regulatory factor (ATG16) (1); Protein homeostasis > autophagy > phagophore expansion > ATG12-ATG5-ATG16 conjugation system > ATG12-conjugation E2 protein (ATG10) (1)
